Organism: Fragaria x ananassa
Source: PlantRegMap
Method: promoter scan with the factor's binding motif, no further support

Genes with the motif in their promoter (170):
FANhyb_rscf00000417.1.g00003.1, FANhyb_rscf00000477.1.g00008.1, FANhyb_iscf00320893_s.1.g00001.1, FANhyb_rscf00006644.1.g00001.1, FANhyb_rscf00000008.1.g00016.1, FANhyb_rscf00000838.1.g00001.1, FANhyb_rscf00000390.1.g00007.1, FANhyb_rscf00000614.1.g00005.1, FANhyb_rscf00003112.1.g00001.1, FANhyb_rscf00000076.1.g00013.1, FANhyb_rscf00001455.1.g00006.1, FANhyb_icon20377065_s.1.g00001.1, FANhyb_rscf00000300.1.g00009.1, FANhyb_rscf00000085.1.g00008.1, FANhyb_rscf00004971.1.g00002.1, FANhyb_rscf00000627.1.g00007.1, FANhyb_icon19324093_o.1.g00001.1, FANhyb_rscf00000733.1.g00006.1, FANhyb_icon00005453_a.1.g00001.1, FANhyb_iscf00333479_s.1.g00001.1, FANhyb_rscf00000085.1.g00007.1, FANhyb_rscf00003302.1.g00001.1, FANhyb_icon00001284_a.1.g00001.1, FANhyb_rscf00001403.1.g00001.1, FANhyb_rscf00000248.1.g00011.1,
FANhyb_rscf00000747.1.g00007.1, FANhyb_rscf00000396.1.g00001.1, FANhyb_rscf00000596.1.g00006.1, FANhyb_icon00047099_a.1.g00001.1, FANhyb_rscf00002267.1.g00001.1, FANhyb_rscf00000017.1.g00026.1, FANhyb_rscf00000413.1.g00004.1, FANhyb_rscf00000152.1.g00011.1, FANhyb_rscf00003659.1.g00001.1, FANhyb_icon00022496_a.1.g00001.1, FANhyb_icon18651989_s.1.g00001.1, FANhyb_icon00013359_a.1.g00001.1, FANhyb_rscf00002683.1.g00001.1, FANhyb_rscf00002211.1.g00001.1, FANhyb_rscf00007502.1.g00001.1, FANhyb_rscf00001035.1.g00004.1, FANhyb_rscf00000164.1.g00010.1, FANhyb_icon00010676_a.1.g00001.1, FANhyb_rscf00001592.1.g00002.1, FANhyb_rscf00000927.1.g00004.1, FANhyb_icon00012886_a.1.g00001.1, FANhyb_rscf00004335.1.g00001.1, FANhyb_rscf00000167.1.g00004.1, FANhyb_rscf00004971.1.g00001.1, FANhyb_rscf00000144.1.g00007.1,
FANhyb_rscf00000390.1.g00006.1, FANhyb_rscf00000137.1.g00002.1, FANhyb_rscf00000063.1.g00026.1, FANhyb_rscf00000007.1.g00027.1, FANhyb_rscf00000660.1.g00006.1, FANhyb_icon00018781_a.1.g00001.1, FANhyb_icon19493107_s.1.g00001.1, FANhyb_rscf00000142.1.g00017.1, FANhyb_rscf00000097.1.g00014.1, FANhyb_rscf00000870.1.g00003.1, FANhyb_rscf00001049.1.g00001.1, FANhyb_rscf00000142.1.g00001.1, FANhyb_rscf00000571.1.g00006.1, FANhyb_rscf00004275.1.g00001.1, FANhyb_rscf00003045.1.g00001.1, FANhyb_rscf00000277.1.g00011.1, FANhyb_rscf00000596.1.g00005.1, FANhyb_rscf00006399.1.g00001.1, FANhyb_rscf00000571.1.g00004.1, FANhyb_icon00032005_a.1.g00001.1, FANhyb_rscf00000063.1.g00025.1, FANhyb_rscf00001069.1.g00005.1, FANhyb_rscf00000681.1.g00001.1, FANhyb_rscf00004949.1.g00001.1, FANhyb_rscf00000053.1.g00021.1,
FANhyb_rscf00001632.1.g00002.1, FANhyb_rscf00000592.1.g00005.1, FANhyb_rscf00000191.1.g00001.1, FANhyb_rscf00000266.1.g00012.1, FANhyb_rscf00000050.1.g00006.1, FANhyb_rscf00001009.1.g00003.1, FANhyb_rscf00000734.1.g00006.1, FANhyb_icon00001676_a.1.g00001.1, FANhyb_icon00026273_a.1.g00001.1, FANhyb_rscf00000581.1.g00004.1, FANhyb_rscf00006049.1.g00001.1, FANhyb_rscf00000404.1.g00006.1, FANhyb_rscf00000142.1.g00018.1, FANhyb_rscf00000439.1.g00001.1, FANhyb_rscf00000675.1.g00006.1, FANhyb_rscf00001009.1.g00004.1, FANhyb_rscf00000222.1.g00008.1, FANhyb_icon20328777_s.1.g00001.1, FANhyb_rscf00000461.1.g00005.1, FANhyb_rscf00000252.1.g00005.1, FANhyb_rscf00000497.1.g00001.1, FANhyb_rscf00000088.1.g00015.1, FANhyb_icon00011990_a.1.g00001.1, FANhyb_rscf00000280.1.g00010.1, FANhyb_rscf00006029.1.g00001.1,
FANhyb_rscf00000123.1.g00021.1, FANhyb_rscf00004345.1.g00001.1, FANhyb_rscf00004193.1.g00002.1, FANhyb_icon00000078_a.1.g00001.1, FANhyb_rscf00000081.1.g00006.1, FANhyb_icon00002817_a.1.g00001.1, FANhyb_rscf00000780.1.g00003.1, FANhyb_rscf00001626.1.g00004.1, FANhyb_rscf00003197.1.g00001.1, FANhyb_rscf00000637.1.g00003.1, FANhyb_rscf00000287.1.g00006.1, FANhyb_icon00010569_a.1.g00001.1, FANhyb_icon19978809_s.1.g00001.1, FANhyb_rscf00006375.1.g00001.1, FANhyb_rscf00000572.1.g00004.1, FANhyb_rscf00001186.1.g00001.1, FANhyb_icon00002815_a.1.g00001.1, FANhyb_icon00044073_a.1.g00001.1, FANhyb_rscf00005159.1.g00001.1, FANhyb_rscf00000292.1.g00014.1, FANhyb_rscf00000093.1.g00005.1, FANhyb_rscf00003772.1.g00001.1, FANhyb_rscf00006954.1.g00001.1, FANhyb_icon00005769_a.1.g00001.1, FANhyb_rscf00007321.1.g00001.1,
FANhyb_rscf00003080.1.g00001.1, FANhyb_rscf00000949.1.g00002.1, FANhyb_rscf00005795.1.g00001.1, FANhyb_rscf00000121.1.g00016.1, FANhyb_rscf00000093.1.g00010.1, FANhyb_icon20182623_s.1.g00001.1, FANhyb_rscf00000039.1.g00007.1, FANhyb_icon00006207_a.1.g00001.1, FANhyb_rscf00006449.1.g00001.1, FANhyb_rscf00001663.1.g00001.1, FANhyb_rscf00000162.1.g00001.1, FANhyb_icon00016115_a.1.g00001.1, FANhyb_icon00006461_a.1.g00001.1, FANhyb_rscf00000204.1.g00007.1, FANhyb_rscf00001527.1.g00001.1, FANhyb_rscf00000122.1.g00011.1, FANhyb_icon00001777_a.1.g00001.1, FANhyb_rscf00000017.1.g00027.1, FANhyb_icon00012764_a.1.g00001.1, FANhyb_rscf00000043.1.g00019.1, FANhyb_icon00023365_a.1.g00001.1, FANhyb_icon00040853_a.1.g00001.1, FANhyb_rscf00004685.1.g00001.1, FANhyb_rscf00001734.1.g00002.1, FANhyb_rscf00003332.1.g00001.1,
FANhyb_rscf00000257.1.g00002.1, FANhyb_rscf00003962.1.g00001.1, FANhyb_rscf00000592.1.g00004.1, FANhyb_icon00002220_a.1.g00001.1, FANhyb_rscf00001251.1.g00002.1, FANhyb_rscf00001606.1.g00002.1, FANhyb_rscf00003885.1.g00002.1, FANhyb_rscf00000373.1.g00005.1, FANhyb_rscf00000219.1.g00015.1, FANhyb_rscf00005737.1.g00001.1, FANhyb_rscf00006517.1.g00001.1, FANhyb_rscf00002418.1.g00001.1, FANhyb_rscf00000581.1.g00005.1, FANhyb_icon00001912_a.1.g00001.1, FANhyb_rscf00000117.1.g00006.1, FANhyb_rscf00000401.1.g00008.1, FANhyb_rscf00001527.1.g00002.1, FANhyb_icon00008742_a.1.g00001.1, FANhyb_rscf00001214.1.g00001.1, FANhyb_icon00048232_a.1.g00001.1

Regulon: FANhyb_rscf00000234.1.g00001.1 targets
